Organism: Klebsiella pneumoniae subsp. ozaenae. Proteins placed by automatic annotation (unreviewed entries).

Other members. Genes: metK_1 (NCTC5050_00565, A0A377Z4H6)

Pathway: S-adenosyl-L-methionine biosynthesis (amino-acid biosynthesis) in Klebsiella pneumoniae subsp. ozaenae.
